Fatty acid biosynthesis in Roseospira marina

Class: Lipid metabolism. Proteins placed by automatic annotation (unreviewed entries).

Member: enoyl-[acyl-carrier-protein] reductase (NADH) (EC 1.3.1.9). Genes: fabI (F1188_10590, A0A5M6ID28)
  a 2,3-saturated acyl-[ACP] + NAD(+) = a (2E)-enoyl-[ACP] + NADH + H(+) [RHEA:10240]
Member: beta-ketoacyl-[acyl-carrier-protein] synthase III (EC 2.3.1.180). Genes: fabH (F1188_01800, A0A5M6IGW3)
  malonyl-[ACP] + acetyl-CoA + H(+) = 3-oxobutanoyl-[ACP] + CO2 + CoA [RHEA:12080]
Member: 3-oxoacyl-[acyl-carrier-protein] reductase (EC 1.1.1.100). Genes: fabG (F1188_01345, A0A5M6IHL3)
  a (3R)-hydroxyacyl-[ACP] + NADP(+) = a 3-oxoacyl-[ACP] + NADPH + H(+) [RHEA:17397]
Member: beta-ketoacyl-[acyl-carrier-protein] synthase I (EC 2.3.1.41); beta-ketoacyl-[acyl-carrier-protein] synthase II (EC 2.3.1.179). Genes: fabF (F1188_01335, A0A5M6IIC4)
  a fatty acyl-[ACP] + malonyl-[ACP] + H(+) = a 3-oxoacyl-[ACP] + holo-[ACP] + CO2 [RHEA:22836]
  (9Z)-hexadecenoyl-[ACP] + malonyl-[ACP] + H(+) = 3-oxo-(11Z)-octadecenoyl-[ACP] + holo-[ACP] + CO2 [RHEA:55040]
Other members. Genes: F1188_05435 (A0A5M6IF61), acpP (F1188_01340, A0A5M6IGK0)
